IMP biosynthesis via salvage pathway in Phocoenobacter uteri

Class: Purine metabolism. Proteins placed by automatic annotation (unreviewed entries).

Sub-pathway: IMP from hypoxanthine
Step 1 of 1: hypoxanthine phosphoribosyltransferase (EC 2.4.2.8). Genes: hpt (NCTC12872_01182, A0A379CA84)
  IMP + diphosphate = hypoxanthine + 5-phospho-alpha-D-ribose 1-diphosphate [RHEA:17973]
  GMP + diphosphate = guanine + 5-phospho-alpha-D-ribose 1-diphosphate [RHEA:25424]
